A KEGG organism pathway
Organism: Mycoplasmopsis canis PG 14 (Prokaryotes > Bacteria > Mycoplasmatota > Mycoplasmopsis)
The steps and any description are KEGG's general ones. This genome's genes are matched to them by orthology.

## Genes
* AXW82_01915: single-stranded DNA-binding protein [K03111]
* AXW82_02055: DNA repair protein RecO [K03584]
* AXW82_03225: recombinase RecR [K06187]
* AXW82_00180: DNA recombination/repair protein RecA [K03553]
* AXW82_01680: ATP-dependent DNA helicase RuvA [K03550]
* AXW82_01675: ATP-dependent DNA helicase RuvB [K03551; EC 5.6.2.4]
* AXW82_01010: transcriptional regulator [K03655; EC 5.6.2.4]
* AXW82_03505: exodeoxyribonuclease V subunit alpha [K03581; EC 3.1.11.5]
* AXW82_00500: DNA polymerase III subunit alpha [K02337; EC 2.7.7.7]
* AXW82_00155: DNA polymerase III subunit alpha [K03763; EC 2.7.7.7]
* AXW82_00010: DNA polymerase III subunit beta [K02338; EC 2.7.7.7]
* AXW82_03235: DNA polymerase [K02343; EC 2.7.7.7]
* AXW82_01700: DNA polymerase III subunit delta [K02340; EC 2.7.7.7]
* AXW82_03215: DNA polymerase III subunit delta [K02341; EC 2.7.7.7]

Name of this pathway: Homologous recombination - Mycoplasmopsis canis PG 14
KEGG pathway mck03440
Class: Genetic Information Processing > Replication and repair
